MapMan bin: External stimuli response > symbiont > symbiosis signalling pathway
Species: Triticum dicoccoides
Database: MapMan bin assignment (PLAZA 5.0)
Identifier: 26.10.1
Parent bin: External stimuli response > symbiont
Child terms with annotated genes: External stimuli response > symbiont > symbiosis signalling pathway > LysM receptor kinase (NFR1/LYK3) (3); External stimuli response > symbiont > symbiosis signalling pathway > symbiosis factor (VAPYRIN) (2); External stimuli response > symbiont > symbiosis signalling pathway > infection-specific kinase (RINRK) (4); External stimuli response > symbiont > symbiosis signalling pathway > LysM receptor kinase (NFR5/NFP) (2); External stimuli response > symbiont > symbiosis signalling pathway > calcium cation channel (DMI1/Pollux/Castor) (7); External stimuli response > symbiont > symbiosis signalling pathway > CCaMK-IPD3 kinase complex (3); External stimuli response > symbiont > symbiosis signalling pathway > NSP1-NSP2 nodulation initiation complex (3); External stimuli response > symbiont > symbiosis signalling pathway > transcription factor (ERN1) (3); External stimuli response > symbiont > symbiosis signalling pathway > transcription factor (NIN) (11); External stimuli response > symbiont > symbiosis signalling pathway > ubiquitin E3 ligase (CERBERUS/LIN) (2)

External stimuli response > symbiont > symbiosis signalling pathway > LysM receptor kinase (NFR1/LYK3) (3):
LOC119321816, TRIDC6AG024210, TRIDC6BG029530

External stimuli response > symbiont > symbiosis signalling pathway > symbiosis factor (VAPYRIN) (2):
LOC119294546 LOC119289285

External stimuli response > symbiont > symbiosis signalling pathway > infection-specific kinase (RINRK) (4):
- LOC119281408 (probable leucine-rich repeat receptor-like protein kinase At1g68400)
- TRIDC3AG037470
- TRIDC5AG032100
- TRIDC5BG033730

External stimuli response > symbiont > symbiosis signalling pathway > LysM receptor kinase (NFR5/NFP) (2):
LOC119288678, TRIDC4BG041760

External stimuli response > symbiont > symbiosis signalling pathway > calcium cation channel (DMI1/Pollux/Castor) (7):
- TRIDC5BG079100
- TRIDC1BG023680
- LOC119269738 (probable ion channel POLLUX)
- TRIDC3BG061280
- LOC119267084 (putative ion channel POLLUX-like 2)
- TRIDC4AG051610
- LOC119287433 (probable ion channel POLLUX)

External stimuli response > symbiont > symbiosis signalling pathway > CCaMK-IPD3 kinase complex (3):
TRIDC1BG051680, LOC119334738, LOC119288094

External stimuli response > symbiont > symbiosis signalling pathway > NSP1-NSP2 nodulation initiation complex (3):
LOC119288731, LOC119293751, TRIDC2BG070230

External stimuli response > symbiont > symbiosis signalling pathway > transcription factor (ERN1) (3):
LOC119367596, TRIDC2AG023680, TRIDC6AG057870

External stimuli response > symbiont > symbiosis signalling pathway > transcription factor (NIN) (11):
LOC119275604 LOC119295169 LOC119302814 LOC119364765 LOC119286593 LOC119267728 TRIDC5BG055240 LOC119303893 TRIDC5AG070820 LOC119355600 TRIDC4BG054710

External stimuli response > symbiont > symbiosis signalling pathway > ubiquitin E3 ligase (CERBERUS/LIN) (2):
- LOC119275551 (putative E3 ubiquitin-protein ligase LIN)
- LOC119267683 (putative E3 ubiquitin-protein ligase LIN)
